Glutathione metabolism in Thermus sp. CCB_US3_UF1
Subsystem of Path2Models BMID000000142580, a genome-scale metabolic model of Thermus sp. CCB_US3_UF1. It holds 9 reactions and 5 genes.
The model assigns no subsystems; reactions are grouped by the KEGG pathway of their KEGG reaction, so a group may be only a fragment of its pathway. Arrows are two-way because the pipeline did not curate directions.

1. S-adenosylmethioninamine:spermidine 3-aminopropyltransferase, EC 2.5.1.16, 2.5.1.22
   H(+) + 5'-S-methyl-5'-thioadenosine + spermine(4+) ⇌ spermidine(3+) + S-adenosylmethioninaminium  (intracellular)
   Genes: TCCBUS3UF1_16070

2. S-adenosylmethioninamine:putrescine 3-aminopropyltransferase, EC 2.5.1.16
   H(+) + spermidine(3+) + 5'-S-methyl-5'-thioadenosine ⇌ putrescine + S-adenosylmethioninaminium  (intracellular)
   Genes: TCCBUS3UF1_16070

3. S-adenosylmethioninamine:cadaverine 3-aminopropyltransferase, EC 2.5.1.16
   H(+) + 5'-S-methyl-5'-thioadenosine + aminopropylcadaverine ⇌ S-adenosylmethioninaminium + cadaverine  (intracellular)
   Genes: TCCBUS3UF1_16070

4. (5-Glutamyl)-peptide:amino-acid 5-glutamyltransferase, EC 2.3.2.2
   H2O + R-S-Glutathione ⇌ H(+) + R-S-Cysteinylglycine + L-glutamate  (intracellular)
   Genes: TCCBUS3UF1_10050

5. R04951, EC 3.4.11.1, 3.4.11.2, 3.4.11.23, 3.4.13.-
   H2O + R-S-Cysteinylglycine ⇌ S-alkyl-L-cysteine + glycine  (intracellular)
   Genes: TCCBUS3UF1_2630

6. L-cysteinylglycine dipeptidase, EC 3.4.11.1, 3.4.11.2, 3.4.11.23, 3.4.13.-, 3.4.13.18, 3.4.13.3
   H2O + L-cysteinylglycine ⇌ glycine + L-cysteine zwitterion  (intracellular)
   Genes: TCCBUS3UF1_2630

7. glutathione gamma-glutamylaminopeptidase, EC 2.3.2.2, 3.4.11.4, 3.4.19.13
   H2O + glutathione ⇌ L-cysteinylglycine + L-glutamate  (intracellular)
   Genes: TCCBUS3UF1_10050

8. glutathione:L-amino-acid 5-glutamyltransferase, EC 2.3.2.2
   H(+) + an L-amino acid + glutathione ⇌ 5-L-glutamyl amino acid + L-cysteinylglycine  (intracellular)
   Genes: TCCBUS3UF1_10050

9. Isocitrate:NADP+ oxidoreductase (decarboxylating), EC 1.1.1.42
   CO(2) + 2-oxoglutarate + NADPH ⇌ NADP(+) + isocitrate(3-)  (intracellular)
   Genes: TCCBUS3UF1_16380 or TCCBUS3UF1_16390